Organism: Cudoniella acicularis. Proteins placed by automatic annotation (unreviewed entries).

Sub-pathway: UMP from uridine
Step 1 of 1: uridine/cytidine kinase (EC 2.7.1.48). Genes: G7Y89_g359 (A0A8H4RXE8)
  uridine + ATP = UMP + ADP + H(+) [RHEA:16825]
  cytidine + ATP = CMP + ADP + H(+) [RHEA:24674]

Pathway: UMP biosynthesis via salvage pathway (pyrimidine metabolism) in Cudoniella acicularis.
